EMBL GEMs Maledivibacter halophilus M1: Lipids
Organism: Maledivibacter halophilus M1
5 reactions and 3 genes.
The model file names no subsystems; reactions are grouped by the subsystem or pathway that their identifiers have in BiGG, VMH, KEGG or MetaCyc, so a group may be only a fragment of its pathway.

1. Acetyl CoA C acyltransferase  decanoyl CoA, EC 2.3.1.16
   Acetyl-CoA + Decanoyl CoA <=> 3-Oxododecanoyl-CoA + CoA  (cytosol)
   Genes: WP_079496024.1

2. Acetyl CoA C acyltransferase  dodecanoyl CoA
   Acetyl-CoA + Dodecanoyl CoA n C120CoA <=> 3-Oxotetradecanoyl-CoA + CoA  (cytosol)
   Genes: WP_079496024.1

3. Acyl CoA dehydrogenase  2 methylbutnoyl CoA, EC 1.3.99.2
   O2 + 2 2-Methylbutanoyl-CoA => 2 H2O + 2 Trans-2-Methylbut-2-enoyl-CoA  (cytosol)
   Genes: WP_079490739.1

4. Acyl CoA dehydrogenase  decanoyl CoA, EC 1.1.1, 1.3.99.3
   NAD+ + Decanoyl CoA <=> Trans-Dec-2-enoyl-CoA + H+ + NADH  (cytosol)
   Genes: WP_079488524.1 or WP_079490739.1

5. Acyl CoA dehydrogenase  dodecanoyl CoA
   NAD+ + Dodecanoyl CoA n C120CoA <=> H+ + NADH + Trans Dodec 2 enoyl CoA  (cytosol)
   Genes: WP_079488524.1 or WP_079490739.1

Genes: WP_079496024.1, WP_079490739.1, WP_079488524.1